Pathway: Nucleocytoplasmic transport - Platalea leucorodia (Eurasian spoonbill)
KEGG pathway plec03013
Organism: Platalea leucorodia (Eurasian spoonbill) (Eukaryotes > Animals > Birds > Pelecaniformes)
Projected from a reference pathway through KEGG orthologs, so not all of it need apply to this organism.
Only part of this genome's gene assignments is listed here.
Class: Genetic Information Processing > Translation

Genes
* THOC3 (309596366): THO complex subunit 3 [K12880]
* LOC309601490 (309601490): nuclear cap-binding protein subunit 1 [K12882]
* NCBP1 (309602527): nuclear cap-binding protein subunit 1 [K12882]
* SEC13 (309595358): protein transport protein SEC13 [K14004]
* NXT2 (309595947): NTF2-related export protein 1/2 [K14285]
* XPO1 (309588330): exportin-1 [K14290]
* NUP153 (309594234): nuclear pore complex protein Nup153 [K14296]
* NUP58 (309600286): nucleoporin p58/p45 [K14307]
* NDC1 (309591269): nucleoporin NDC1 [K14315]
* KPNA5 (309587516): importin subunit alpha-6/7 [K15042]
* KPNA6 (309598590): importin subunit alpha-6/7 [K15042]
* KPNA7 (309591069): importin subunit alpha-1/8 [K15043]
* KPNA2 (309597225): importin subunit alpha-1/8 [K15043]
* LOC309598471 (309598471): ATP-dependent RNA helicase DDX19/DBP5 [K18655; EC 5.6.2.7]
* GLE1 (309597601): nucleoporin GLE1 [K18723]
* KPNA3 (309586728): importin subunit alpha-4/3 [K23583]
* KPNA4 (309594237): importin subunit alpha-4/3 [K23583]
